L-lysine biosynthesis via DAP pathway in Candidatus Azobacteroides pseudotrichonymphae genomovar. CFP2

Class: Amino-acid biosynthesis. Proteins placed by automatic annotation (unreviewed entries).

Sub-pathway: (S)-tetrahydrodipicolinate from L-aspartate
Step 1 of 4: aspartate kinase (EC 2.7.2.4); homoserine dehydrogenase (EC 1.1.1.3). Genes: CFPG_657 (B6YRU8)
  L-aspartate + ATP = 4-phospho-L-aspartate + ADP [RHEA:23776]
  L-homoserine + NADP(+) = L-aspartate 4-semialdehyde + NADPH + H(+) [RHEA:15761]
  L-homoserine + NAD(+) = L-aspartate 4-semialdehyde + NADH + H(+) [RHEA:15757]
Step 2 of 4: aspartate-semialdehyde dehydrogenase (EC 1.2.1.11). Genes: asd (CFPG_317, B6YQV8)
  L-aspartate 4-semialdehyde + phosphate + NADP(+) = 4-phospho-L-aspartate + NADPH + H(+) [RHEA:24284]

Sub-pathway: L-lysine from DL-2,6-diaminopimelate
Step 1 of 1: diaminopimelate decarboxylase (EC 4.1.1.20). Genes: lysA (CFPG_458, B6YR99)
  meso-2,6-diaminopimelate + H(+) = L-lysine + CO2 [RHEA:15101]
